RNA processing > pre-mRNA splicing > U1/U2/U4/U5-associated Sm accessory ribonucleoprotein complex > component Sm-G
Magnolia biondii, MapMan bin assignment (PLAZA 5.0)

Identifier: 16.2.2.7
Parent bin: RNA processing > pre-mRNA splicing > U1/U2/U4/U5-associated Sm accessory ribonucleoprotein complex

Genes assigned to this bin (1):
- MBI07_g21494_MAGBIO
